Organism: Sphingobacterium gobiense. Proteins placed by automatic annotation (unreviewed entries).

Member: anhydro-N-acetylmuramic acid kinase (EC 2.7.1.170). Genes: anmK (C5749_09590, A0A2S9JKT4)
  1,6-anhydro-N-acetyl-beta-muramate + ATP + H2O = N-acetyl-D-muramate 6-phosphate + ADP + H(+) [RHEA:24952]

Pathway: peptidoglycan recycling (cell wall biogenesis) in Sphingobacterium gobiense.
